MapMan bin: Protein translocation > nucleus > nucleocytoplasmic transport > cargo receptor activities > import karyopherin (SAD2/EMA1)
Species: Chara braunii
Database: MapMan bin assignment (PLAZA 5.0)
Identifier: 23.5.1.2.8
Parent bin: Protein translocation > nucleus > nucleocytoplasmic transport > cargo receptor activities

Genes assigned to this bin (1):
- CBR_g40497
